SEPTIN3: predicted functional interactions
Reactome functional interaction network. Organism: Homo sapiens.

SEPTIN3 has a predicted functional interaction (classifier score) with SEPTIN1 (0.99), SEPTIN10 (0.99), SEPTIN11 (0.96), SEPTIN12 (0.96), SEPTIN14 (0.99), SEPTIN2 (0.95), SEPTIN4 (0.92), SEPTIN5 (0.97), SEPTIN6 (0.99), SEPTIN7 (0.97), SEPTIN8 (0.99).